# dobutamine pharmacodynamics pathway

Organism: Ictidomys tridecemlineatus
Source: Rat Genome Database Pathway Ontology annotations
Evidence codes: ISO sequence orthology

The pathway of dobutamine-target interaction and of the biochemical or physiological responses to drug. The drug is an agonist of beta 1 adrenergic receptor used in the treatment of heart failure. Genetic variations can cause differences in the response of the organism to the drug.

Genes annotated directly: ISO from SMPDB (59):
- Abcc8 (ATP binding cassette subfamily C member 8)
- Abcc9 (ATP binding cassette subfamily C member 9)
- Adrb1 (adrenoceptor beta 1)
- Agtr1 (angiotensin II receptor type 1)
- Atp1a1 (ATPase Na+/K+ transporting subunit alpha 1)
- Atp1a3 (ATPase Na+/K+ transporting subunit alpha 3)
- Atp1b1 (ATPase Na+/K+ transporting subunit beta 1)
- Atp1b2 (ATPase Na+/K+ transporting subunit beta 2)
- Atp1b3 (ATPase Na+/K+ transporting subunit beta 3)
- Atp1b4 (ATPase Na+/K+ transporting family member beta 4)
- Atp2a2 (ATPase sarcoplasmic/endoplasmic reticulum Ca2+ transporting 2)
- Cacna1c (calcium voltage-gated channel subunit alpha1 C)
- Cacna1g (calcium voltage-gated channel subunit alpha1 G)
- Cacna1h (calcium voltage-gated channel subunit alpha1 H)
- Cacna2d2 (calcium voltage-gated channel auxiliary subunit alpha2delta 2)
- Cacnb1 (calcium voltage-gated channel auxiliary subunit beta 1)
- Calm1 (calmodulin 1)
- Chrm2 (cholinergic receptor muscarinic 2)
- Dlg1 (discs large MAGUK scaffold protein 1)
- Fxyd2 (FXYD domain containing ion transport regulator 2)
- Hcn4 (hyperpolarization activated cyclic nucleotide gated potassium channel 4)
- Itpr1 (inositol 1,4,5-trisphosphate receptor type 1)
- Kcna5 (potassium voltage-gated channel subfamily A member 5)
- Kcnd3 (potassium voltage-gated channel subfamily D member 3)
- Kcne1 (potassium voltage-gated channel subfamily E regulatory subunit 1)
- Kcne2 (potassium voltage-gated channel subfamily E regulatory subunit 2)
- Kcnh2 (potassium voltage-gated channel subfamily H member 2)
- Kcnip2 (potassium voltage-gated channel interacting protein 2)
- Kcnj11 (potassium inwardly rectifying channel subfamily J member 11)
- Kcnj2 (potassium inwardly rectifying channel subfamily J member 2)
- Kcnj3 (potassium inwardly rectifying channel subfamily J member 3)
- Kcnj4 (potassium inwardly rectifying channel subfamily J member 4)
- Kcnj5 (potassium inwardly rectifying channel subfamily J member 5)
- Kcnj8 (potassium inwardly rectifying channel subfamily J member 8)
- Kcnk1 (potassium two pore domain channel subfamily K member 1)
- Kcnq1 (potassium voltage-gated channel subfamily Q member 1)
- LOC101966280 (sodium/potassium-transporting ATPase subunit alpha-4)
- LOC101966570 (sodium/potassium-transporting ATPase subunit alpha-2)
- Mylk (myosin light chain kinase)
- Plcb1 (phospholipase C beta 1)
- Pln (phospholamban)
- Prkaca (protein kinase cAMP-activated catalytic subunit alpha)
- Prkar1a (protein kinase cAMP-dependent type I regulatory subunit alpha)
- Ryr2 (ryanodine receptor 2)
- Scn5a (sodium voltage-gated channel alpha subunit 5)
- Slc8a1 (solute carrier family 8 member A1)
- Snta1 (syntrophin alpha 1)
- Sntb1 (syntrophin beta 1)
- Sntb2 (syntrophin beta 2)
- Tnnc1 (troponin C1, slow skeletal and cardiac type)
- Tnnc2 (troponin C2, fast skeletal type)
- Tnni1 (troponin I1, slow skeletal type)
- Tnni2 (troponin I2, fast skeletal type)
- Tnni3 (troponin I3, cardiac type)
- Tnnt1 (troponin T1, slow skeletal type)
- Tnnt2 (troponin T2, cardiac type)
- Tnnt3 (troponin T3, fast skeletal type)
- Tpm1 (tropomyosin 1)
- Tpm2 (tropomyosin 2)

Identifier: PW:0002384
Parent terms: is a dobutamine drug pathway
